# Porphyrin metabolism - Xanthomonas phaseoli
KEGG pathway xph00860
Organism: Xanthomonas phaseoli (Prokaryotes > Bacteria > other Gammaproteobacteria > Xanthomonas)
Genes are placed on KEGG's reference pathway by orthology. The organism may not use every step.
Class: Metabolism > Metabolism of cofactors and vitamins

Porphyrins are a group of chemical compounds with the backbone ring structure consisting of four linked pyrrole units. Metal complexes of porphyrins, as well as those of corrinoids with the one-carbon shorter ring structure, play important biological roles. They include iron-containing heme, magnesium-containing chlorophyll, nickel-containing coenzyme F430 and cobalt-containing cobamide (such as vitamin B12 coenzyme) as shown in this map.

## Heme biosynthesis, plants and bacteria, glutamate => heme (module M00121, complete in this genome)
1) L-Glutamate => L-Glutamyl-tRNA(Glu). tRNA(Glu) + L-Glutamate + ATP <=> L-Glutamyl-tRNA(Glu) + Diphosphate + AMP (R05578, EC 6.1.1.17). Catalysed by glutamyl-tRNA synthetase: gltX (XppCFBP6546_21620).
2) L-Glutamyl-tRNA(Glu) => (S)-4-Amino-5-oxopentanoate. L-Glutamyl-tRNA(Glu) + NADPH + H+ <=> (S)-4-Amino-5-oxopentanoate + tRNA(Glu) + NADP+ (R04109, EC 1.2.1.70). Catalysed by glutamyl-tRNA reductase: XppCFBP6546P_06790 (XppCFBP6546_06790).
3) (S)-4-Amino-5-oxopentanoate => 5-Aminolevulinate. 5-Aminolevulinate <=> (S)-4-Amino-5-oxopentanoate (R02272, EC 5.4.3.8). Catalysed by glutamate-1-semialdehyde 2,1-aminomutase: XppCFBP6546P_13115 (XppCFBP6546_13115), hemL (XppCFBP6546_17100).
4) 5-Aminolevulinate => Porphobilinogen. 2 5-Aminolevulinate <=> Porphobilinogen + 2 H2O (R00036, EC 4.2.1.24). Catalysed by porphobilinogen synthase: hemB (XppCFBP6546_14280).
5) Porphobilinogen => Hydroxymethylbilane. 4 Porphobilinogen + H2O <=> Hydroxymethylbilane + 4 Ammonia (R00084, EC 2.5.1.61). Catalysed by hydroxymethylbilane synthase: hemC (XppCFBP6546_08530).
6) Hydroxymethylbilane => Uroporphyrinogen III. Hydroxymethylbilane <=> Uroporphyrinogen III + H2O (R03165, EC 4.2.1.75). Catalysed by uroporphyrinogen-III synthase: XppCFBP6546P_10850 (XppCFBP6546_10850).
7) Uroporphyrinogen III => Coproporphyrinogen III. Uroporphyrinogen III <=> Coproporphyrinogen III + 4 CO2 (R03197, EC 4.1.1.37). Catalysed by uroporphyrinogen decarboxylase: XppCFBP6546P_20655 (XppCFBP6546_20655).
8) Coproporphyrinogen III => Protoporphyrinogen IX. Coproporphyrinogen III + Oxygen <=> Protoporphyrinogen IX + 2 CO2 + 2 H2O (R03220, EC 1.3.3.3). Catalysed by coproporphyrinogen III oxidase: hemF (XppCFBP6546_13905). Alternatively: Coproporphyrinogen III + 2 S-Adenosyl-L-methionine <=> Protoporphyrinogen IX + 2 CO2 + 2 L-Methionine + 2 5'-Deoxyadenosine (R06895, EC 1.3.98.3). Catalysed by oxygen-independent coproporphyrinogen III oxidase: XppCFBP6546P_12870 (XppCFBP6546_12870).
9) Protoporphyrinogen IX => Protoporphyrin. Protoporphyrinogen IX + 3 Acceptor <=> Protoporphyrin + 3 Reduced acceptor (R12605, EC 1.3.99.-). Catalysed by protoporphyrinogen IX oxidase: XppCFBP6546P_04395 (XppCFBP6546_04395).
10) Protoporphyrin => Heme. Protoporphyrin + Fe2+ <=> Heme + 2 H+ (R00310, EC 4.98.1.1). Catalysed by protoporphyrin/coproporphyrin ferrochelatase: hemH (XppCFBP6546_13250).

## Cobalamin biosynthesis, cobyrinate a,c-diamide => cobalamin (module M00122, complete in this genome)
1) Cob(II)yrinate a,c diamide => Adenosyl cobyrinate a,c diamide. 2 ATP + 2 Cob(II)yrinate a,c diamide + [Reduced NADPH---hemoprotein reductase] <=> 2 Triphosphate + 2 Adenosyl cobyrinate a,c diamide + [Oxidized NADPH---hemoprotein reductase] (R12184, EC 2.5.1.17). Catalysed by cob(I)alamin adenosyltransferase: XppCFBP6546P_07165 (XppCFBP6546_07165); cob(I)alamin adenosyltransferase: cobO (XppCFBP6546_18090).
2) Adenosyl cobyrinate a,c diamide => Adenosyl cobyrinate hexaamide. Adenosyl cobyrinate a,c diamide + 4 L-Glutamine + 4 ATP + 4 H2O <=> Adenosyl cobyrinate hexaamide + 4 L-Glutamate + 4 Orthophosphate + 4 ADP (R05225, EC 6.3.5.10). Catalysed by adenosylcobyric acid synthase: XppCFBP6546P_18105 (XppCFBP6546_18105).
3) Adenosyl cobyrinate hexaamide => Adenosyl cobinamide. ATP + Adenosyl cobyrinate hexaamide + (R)-1-Aminopropan-2-ol <=> ADP + Orthophosphate + Adenosyl cobinamide (R07302, EC 6.3.1.10). Catalysed by cobalamin biosynthesis protein CobC: XppCFBP6546P_18100 (XppCFBP6546_18100); adenosylcobinamide-phosphate synthase: XppCFBP6546P_18095 (XppCFBP6546_18095).
4) Adenosyl cobinamide => Adenosyl cobinamide phosphate. Adenosyl cobinamide + ATP <=> Adenosyl cobinamide phosphate + ADP (R05221, EC 2.7.1.156). Catalysed by adenosylcobinamide kinase / adenosylcobinamide-phosphate guanylyltransferase: cobU (XppCFBP6546_18110). Alternatively: Adenosyl cobinamide + GTP <=> Adenosyl cobinamide phosphate + GDP (R06558, EC 2.7.1.156). Catalysed by adenosylcobinamide kinase / adenosylcobinamide-phosphate guanylyltransferase: cobU.
* Alternative to steps 3-4: Adenosyl cobyrinate hexaamide => Adenosyl cobinamide phosphate. Adenosyl cobyrinate hexaamide + D-1-Aminopropan-2-ol O-phosphate + ATP <=> Adenosyl cobinamide phosphate + ADP + Orthophosphate (R06529, EC 6.3.1.10). Catalysed by cobalamin biosynthesis protein CobC: XppCFBP6546P_18100; adenosylcobinamide-phosphate synthase: XppCFBP6546P_18095.
5) Adenosyl cobinamide phosphate => Adenosine-GDP-cobinamide. Adenosyl cobinamide phosphate + GTP <=> Adenosine-GDP-cobinamide + Diphosphate (R05222, EC 2.7.7.62). Catalysed by adenosylcobinamide kinase / adenosylcobinamide-phosphate guanylyltransferase: cobU.
6) New starting compound: Dimethylbenzimidazole => N1-(5-Phospho-alpha-D-ribosyl)-5,6-dimethylbenzimidazole. Nicotinate D-ribonucleotide + Dimethylbenzimidazole <=> Nicotinate + N1-(5-Phospho-alpha-D-ribosyl)-5,6-dimethylbenzimidazole + H+ (R04148, EC 2.4.2.21). Catalysed by nicotinate-nucleotide--dimethylbenzimidazole phosphoribosyltransferase: cobT (XppCFBP6546_18115).
7) N1-(5-Phospho-alpha-D-ribosyl)-5,6-dimethylbenzimidazole => alpha-Ribazole. N1-(5-Phospho-alpha-D-ribosyl)-5,6-dimethylbenzimidazole + H2O <=> alpha-Ribazole + Orthophosphate (R04594, EC 3.1.3.73). Catalysed by alpha-ribazole phosphatase: XppCFBP6546P_18120 (XppCFBP6546_18120).
8) Adenosine-GDP-cobinamide + alpha-Ribazole => Cobamide coenzyme. Cobamide coenzyme + GMP <=> Adenosine-GDP-cobinamide + alpha-Ribazole (R05223, EC 2.7.8.26). Catalysed by adenosylcobinamide-GDP ribazoletransferase: XppCFBP6546P_18125 (XppCFBP6546_18125).

## Siroheme biosynthesis, glutamyl-tRNA => siroheme (module M00846, complete in this genome)
1) L-Glutamyl-tRNA(Glu) => (S)-4-Amino-5-oxopentanoate. Reaction R04109 (XppCFBP6546P_06790), as in step 2 of module M00121.
2) (S)-4-Amino-5-oxopentanoate => 5-Aminolevulinate. Reaction R02272 (XppCFBP6546P_13115, hemL), as in step 3 of module M00121.
3) 5-Aminolevulinate => Porphobilinogen. Reaction R00036 (hemB), as in step 4 of module M00121.
4) Porphobilinogen => Hydroxymethylbilane. Reaction R00084 (hemC), as in step 5 of module M00121.
5) Hydroxymethylbilane => Uroporphyrinogen III. Reaction R03165 (XppCFBP6546P_10850), as in step 6 of module M00121.
6) Uroporphyrinogen III => Precorrin 2. 2 S-Adenosyl-L-methionine + Uroporphyrinogen III <=> 2 S-Adenosyl-L-homocysteine + Precorrin 2 (R03194, EC 2.1.1.107). Catalysed by uroporphyrin-III C-methyltransferase / precorrin-2 dehydrogenase / sirohydrochlorin ferrochelatase: cobA (XppCFBP6546_17560); uroporphyrin-III C-methyltransferase: cobA (XppCFBP6546_02650); uroporphyrin-III C-methyltransferase: XppCFBP6546P_10855 (XppCFBP6546_10855).
7) Precorrin 2 => Sirohydrochlorin. Precorrin 2 + NAD+ <=> Sirohydrochlorin + NADH + H+ (R03947, EC 1.3.1.76). Catalysed by uroporphyrin-III C-methyltransferase / precorrin-2 dehydrogenase / sirohydrochlorin ferrochelatase: cobA; precorrin-2 dehydrogenase: XppCFBP6546P_02685 (XppCFBP6546_02685).
8) Sirohydrochlorin => Siroheme. Siroheme + 2 H+ <=> Fe2+ + Sirohydrochlorin (R02864, EC 4.99.1.4). Catalysed by uroporphyrin-III C-methyltransferase / precorrin-2 dehydrogenase / sirohydrochlorin ferrochelatase: cobA.

## Further reactions
* Coproporphyrin III => Fe-coproporphyrin III. Fe-coproporphyrin III + 2 H+ <=> Coproporphyrin III + Fe2+ (R11329, EC 4.99.1.9). Catalysed by protoporphyrin/coproporphyrin ferrochelatase: hemH.
* Cob(I)yrinate a,c diamide => Adenosyl cobyrinate a,c diamide. Cob(I)yrinate a,c diamide + ATP <=> Adenosyl cobyrinate a,c diamide + Triphosphate (R05220, EC 2.5.1.17). Catalysed by cob(I)alamin adenosyltransferase: XppCFBP6546P_07165; cob(I)alamin adenosyltransferase: cobO.
* Uroporphyrinogen I => Coproporphyrinogen I. Uroporphyrinogen I <=> Coproporphyrinogen I + 4 CO2 (R04972, EC 4.1.1.37). Catalysed by uroporphyrinogen decarboxylase: XppCFBP6546P_20655.
* Fe2+ => Fe3+. Oxygen + 4 Fe2+ + 4 H+ <=> 4 Fe3+ + 2 H2O (R00078, EC 1.16.3.1). Catalysed by bacterioferritin: bfr (XppCFBP6546_04215), XppCFBP6546P_05825 (XppCFBP6546_05825), bfr (XppCFBP6546_09290).
* Heme => Heme O. Heme + H2O + trans,trans-Farnesyl diphosphate <=> Heme O + Diphosphate (R07411, EC 2.5.1.141). Catalysed by heme o synthase: XppCFBP6546P_15000 (XppCFBP6546_15000).
* Heme O => Heme A. Heme O + H2O + 2 Acceptor <=> Heme A + 2 Reduced acceptor (R07412, EC 1.17.99.9). Catalysed by heme a synthase: XppCFBP6546P_14995 (XppCFBP6546_14995).
* Cob(I)alamin => Cobamide coenzyme. ATP + Cob(I)alamin <=> Triphosphate + Cobamide coenzyme (R01492, EC 2.5.1.17). Catalysed by cob(I)alamin adenosyltransferase: XppCFBP6546P_07165; cob(I)alamin adenosyltransferase: cobO.
* Cobinamide => Adenosyl cobinamide. ATP + Cobinamide <=> Triphosphate + Adenosyl cobinamide (R07268, EC 2.5.1.17). Catalysed by cob(I)alamin adenosyltransferase: XppCFBP6546P_07165; cob(I)alamin adenosyltransferase: cobO.

## Compounds on the reference map, across all species
L-Glutamate; Heme; Glycine; L-Threonine; Cobamide coenzyme; 5-Aminolevulinate; Bilirubin; Biliverdin; Cytochrome c; Cob(II)alamin; Siroheme; Cob(I)alamin; Porphobilinogen; Aquacob(III)alamin; Hydroxymethylbilane; Uroporphyrinogen III; Protoporphyrinogen IX; Hemoglobin; Chlorophyllide; Protoporphyrin; Precorrin 2; Uroporphyrin III; 4,5-Dioxopentanoate; Cyanocobalamin; Protochlorophyllide; L-Glutamyl-tRNA(Glu); Transferrin[Fe(II)]2; Dimethylbenzimidazole; Transferrin[Fe(III)]2; (R)-1-Aminopropan-2-ol; Coproporphyrinogen III; Aminoimidazole ribotide; Magnesium protoporphyrin; (S)-4-Amino-5-oxopentanoate; D-1-Aminopropan-2-ol O-phosphate; Magnesium protoporphyrin monomethyl ester; N1-(5-Phospho-alpha-D-ribosyl)-5,6-dimethylbenzimidazole; Chlorophyll a; Chlorophyll b; Uroporphyrinogen I; Uroporphyrin I; Coproporphyrinogen I; Coproporphyrin I; Coproporphyrin III; Precorrin 3A; Cobyrinate; Cobinamide; alpha-Ribazole; Coenzyme F430; Sirohydrochlorin; Apoferritin; Apotransferrin; Oxyhemoglobin; Myoglobin; Cytochrome a; Catalase; Peroxidase; (3Z)-Phycocyanobilin; Bilirubin beta-diglucuronide; L-Urobilinogen; I-Urobilinogen; D-Urobilinogen; L-Urobilin; Urobilin; D-Urobilin; Pheophytin a; Bacteriopheophytin; (3Z)-Phycoerythrobilin; (3Z)-Phytochromobilin; Precorrin 6Y; Precorrin 6X; Hydrogenobyrinate; Precorrin 3B; Precorrin 4; Precorrin 8X; Precorrin 5; Hydrogenobyrinate a,c diamide; Cob(II)yrinate a,c diamide; Cob(I)yrinate a,c diamide; Adenosyl cobyrinate a,c diamide; Adenosyl cobyrinate hexaamide; Adenosyl cobinamide; Adenosyl cobinamide phosphate; Adenosine-GDP-cobinamide; Bacteriochlorophyll a; Bacteriochlorophyll b; Cobalt-sirohydrochlorin; Cobalt-precorrin 4; Cobalt-precorrin 6; Cobalt-dihydro-precorrin 6; Cobalt-precorrin 8; 15,16-Dihydrobiliverdin; 13(1)-Hydroxy-magnesium-protoporphyrin IX 13-monomethyl ester; 13(1)-Oxo-magnesium-protoporphyrin IX 13-monomethyl ester; Divinylprotochlorophyllide; Divinyl chlorophyllide a; Divinylchlorophyll a; Zn-Bacteriochlorophyll a; L-Threonine O-3-phosphate; Fe2+; Fe3+; Heme A; Heme O; Cobalt-precorrin 5A; Cobalt-precorrin 5B; Cobalt-precorrin 7; 7(1)-Hydroxychlorophyllide a; Chlorophyllide b; Cobalt-factor III; Pheophorbide a; Red chlorophyll catabolite; Pyropheophorbide a; Primary fluorescent chlorophyll catabolite; 7(1)-Hydroxychlorophyll a; 3-Vinylbacteriochlorophyllide a; 3-Hydroxyethylbacteriochlorophyllide a; 3-Hydroxyethylchlorophyllide a; Bacteriochlorophyllide a; Bacteriochlorophyllide b; 8-Ethyl-12-methyl-3-vinylbacteriochlorophyllide d; Bacteriochlorophyllide d; Bacteriochlorophyllide c; Bacteriochlorophyll d; Bacteriochlorophyll c; Ferritin; 5-Oxo-delta-bilirubin; Geranylgeranyl bacteriochlorophyllide a; Fe-coproporphyrin III; 8,12-Diethyl-3-vinylbacteriochlorophyllide d; 12-Ethyl-8-propyl-3-vinylbacteriochlorophyllide d; 12-Ethyl-8-isobutyl-3-vinylbacteriochlorophyllide d; 8-Ethyl-12-methylbacteriochlorophyllide d; 8,12-Diethylbacteriochlorophyllide d; 12-Ethyl-8-propylbacteriochlorophyllide d; 12-Ethyl-8-isobutylbacteriochlorophyllide d; Geranylgeranyl bacteriochlorophyllide b; Nickel-sirohydrochlorin; Nickel-sirohydrochlorin a,c-diamide; 15,17(3)-Seco-F430-17(3)-acid; Bacteriochlorophyllide e; Biliverdin-IX-delta; Biliverdin-IX-beta; 5-Hydroxybenzimidazole; 12,18-Didecarboxysiroheme; Dihydro-heme d1; Heme d1; 5-Methoxybenzimidazole; 5-Methoxy-6-methylbenzimidazole

## Modules complete in this genome
* Heme biosynthesis, plants and bacteria, glutamate => heme (M00121)
* Cobalamin biosynthesis, cobyrinate a,c-diamide => cobalamin (M00122)
* Siroheme biosynthesis, glutamyl-tRNA => siroheme (M00846)

## Related pathways
* Purine metabolism; Alanine, aspartate and glutamate metabolism; Glycine, serine and threonine metabolism; Riboflavin metabolism
